noscapine biosynthesis in Chlorella ohadii
Subsystem of Chlorella Ohadii GEM (fayazsoleymani/c_ohadii_GEM), a genome-scale metabolic model of Chlorella ohadii. It holds 3 reactions and 2 genes.
The model file names no subsystems; reactions are grouped by the subsystem or pathway that their identifiers have in BiGG, VMH, KEGG or MetaCyc, so a group may be only a fragment of its pathway.

1. ubiquinol-cytochrome C oxidoreductase;cytochrome bc1 complex;ubiquinolmdashcytochrome-c reductase;cytochrome c reductase (1.10.2.2-RXN), EC 7.1.1.8
   Ubiquinols + 2 Cytochromes-C-Oxidized -> 2 H+ + Ubiquinones + 2 Cytochromes-C-Reduced  (mitochondrion)
   Genes: KAI7841420.1

2. 3-(2'-methylthio)ethylmalate oxidoreductase (decarboxylating) (RXN-2204)
   NAD+ + 3-[(2'-methylsulfanyl)ethyl]malate -> 2-[2-(methylsulfanyl)ethyl]-3-oxobutanedioate + H+ + NADH  (mitochondrion)
   Genes: KAI7839151.1

3. RXN-15852
   furan-2,5-dicarbaldehyde + H2O -> 5-(dihydroxymethyl)furan-2-carbaldehyde  (cytoplasm)

Genes: KAI7841420.1, KAI7839151.1